Alanine, aspartate and glutamate metabolism - Chrysemys picta (western painted turtle)
KEGG pathway cpic00250
Organism: Chrysemys picta (western painted turtle) (Eukaryotes > Animals > Reptiles > Testudines)
Derived from the reference map by orthology, which does not show that the pathway is active here.
Class: Metabolism > Amino acid metabolism

GABA (gamma-Aminobutyrate) shunt (module M00027, complete in this genome)
(1) L-Glutamate => 4-Aminobutanoate. L-Glutamate <=> 4-Aminobutanoate + CO2 (R00261, EC 4.1.1.15). Catalysed by glutamate decarboxylase: GAD2 (101949860), 101935566, GAD1 (101932130).
(2) 4-Aminobutanoate <=> Succinate semialdehyde. 4-Aminobutanoate + 2-Oxoglutarate <=> Succinate semialdehyde + L-Glutamate (R01648, EC 2.6.1.19). Catalysed by 4-aminobutyrate aminotransferase / (S)-3-amino-2-methylpropionate transaminase: ABAT (101935922).
(3) Succinate semialdehyde => Succinate. Succinate semialdehyde + NAD+ + H2O <=> Succinate + NADH + H+ (R00713, EC 1.2.1.24). Catalysed by succinate-semialdehyde dehydrogenase: ALDH5A1 (101945488).

Further reactions
- L-Glutamate <=> Ammonia + 2-Oxoglutarate. L-Glutamate + NAD+ + H2O <=> 2-Oxoglutarate + Ammonia + NADH + H+ (R00243, EC 1.4.1.3). Catalysed by glutamate dehydrogenase (NAD(P)+): GLUD1 (101941569), 101932468.
- L-Glutamate <=> Ammonia + 2-Oxoglutarate. L-Glutamate + NADP+ + H2O <=> 2-Oxoglutarate + Ammonia + NADPH + H+ (R00248, EC 1.4.1.3). Catalysed by glutamate dehydrogenase (NAD(P)+): GLUD1, 101932468.
- L-Glutamate => L-Glutamine. ATP + L-Glutamate + Ammonia <=> ADP + Orthophosphate + L-Glutamine (R00253, EC 6.3.1.2). Catalysed by glutamine synthetase: GLUL (101939162), 101945891.
- L-Glutamine => Ammonia + L-Glutamate. L-Glutamine + H2O <=> L-Glutamate + Ammonia (R00256, EC 3.5.1.2, 6.3.5.5). Catalysed by glutaminase: GLS (101931160); carbamoyl-phosphate synthase / aspartate carbamoyltransferase / dihydroorotase: CAD (101931696).
- Ammonia => Carbamoyl phosphate. 2 ATP + Ammonia + CO2 + H2O <=> 2 ADP + Orthophosphate + Carbamoyl phosphate (R00149, EC 6.3.4.16). Catalysed by carbamoyl-phosphate synthase (ammonia): CPS1 (101942404).
- L-Glutamine => Carbamoyl phosphate. 2 ATP + L-Glutamine + HCO3- + H2O <=> 2 ADP + Orthophosphate + L-Glutamate + Carbamoyl phosphate (R00575, EC 6.3.5.5). Catalysed by carbamoyl-phosphate synthase / aspartate carbamoyltransferase / dihydroorotase: CAD.
- 2-Oxoglutaramate => 2-Oxoglutarate. 2-Oxoglutaramate + H2O <=> 2-Oxoglutarate + Ammonia (R00269, EC 3.5.1.3). Catalysed by omega-amidase: NIT2 (101936953).
- L-Glutamine => D-Glucosamine 6-phosphate. L-Glutamine + D-Fructose 6-phosphate <=> L-Glutamate + D-Glucosamine 6-phosphate (R00768, EC 2.6.1.16). Catalysed by glutamine---fructose-6-phosphate transaminase (isomerizing): GFPT2 (101952153), GFPT1 (101936574).
- L-Glutamine => 5-Phosphoribosylamine. 5-Phosphoribosylamine + Diphosphate + L-Glutamate <=> L-Glutamine + 5-Phospho-alpha-D-ribose 1-diphosphate + H2O (R01072, EC 2.4.2.14). Catalysed by amidophosphoribosyltransferase: PPAT (101943117).
- (S)-1-Pyrroline-5-carboxylate <=> L-Glutamate. (S)-1-Pyrroline-5-carboxylate + NAD+ + 2 H2O <=> L-Glutamate + NADH + H+ (R00707, EC 1.2.1.88). Catalysed by 1-pyrroline-5-carboxylate dehydrogenase: ALDH4A1 (101934603).
- (S)-1-Pyrroline-5-carboxylate <=> L-Glutamate. (S)-1-Pyrroline-5-carboxylate + NADP+ + 2 H2O <=> L-Glutamate + NADPH + H+ (R00708, EC 1.2.1.88). Catalysed by 1-pyrroline-5-carboxylate dehydrogenase: ALDH4A1.
- Citrate => beta-Citryl-L-glutamate. ATP + Citrate + L-Glutamate <=> ADP + Orthophosphate + beta-Citryl-L-glutamate (R10677, EC 6.3.1.17). Catalysed by beta-citrylglutamate/N-acetylaspartylglutamate synthase: RIMKLB (101943668).
- L-Alanine <=> Pyruvate. L-Alanine + 2-Oxoglutarate <=> Pyruvate + L-Glutamate (R00258, EC 2.6.1.2). Catalysed by alanine transaminase: GPT (101935632), GPT2 (101935440).
- L-Alanine => Pyruvate. L-Alanine + Glyoxylate <=> Pyruvate + Glycine (R00369, EC 2.6.1.44). Catalysed by alanine-glyoxylate transaminase / (R)-3-amino-2-methylpropionate-pyruvate transaminase: AGXT2 (101937486); alanine-glyoxylate transaminase / serine-glyoxylate transaminase / serine-pyruvate transaminase: AGXT (101942906).
- 2-Oxosuccinamate => Oxaloacetate. 2-Oxosuccinamate + H2O <=> Oxaloacetate + Ammonia (R00348, EC 3.5.1.3). Catalysed by omega-amidase: NIT2.
- L-Aspartate <=> Oxaloacetate. L-Aspartate + 2-Oxoglutarate <=> Oxaloacetate + L-Glutamate (R00355, EC 2.6.1.1). Catalysed by aspartate aminotransferase, cytoplasmic: GOT1L1 (101946274), GOT1 (101951211); aspartate aminotransferase, mitochondrial: GOT2 (101953126).
- L-Aspartate => Oxaloacetate. L-Aspartate + H2O + Oxygen <=> Oxaloacetate + Ammonia + Hydrogen peroxide (R00357, EC 1.4.3.2). Catalysed by L-amino-acid oxidase: 101941085, 101942263, 101942815, 101943090, 101944444, 101935439.
- D-Aspartate => Oxaloacetate. D-Aspartate + H2O + Oxygen <=> Oxaloacetate + Ammonia + Hydrogen peroxide (R00359, EC 1.4.3.1). Catalysed by D-aspartate oxidase: DDO (101933580).
- L-Asparagine => L-Aspartate. L-Asparagine + H2O <=> L-Aspartate + Ammonia (R00485, EC 3.5.1.1). Catalysed by L-asparaginase / beta-aspartyl-peptidase: ASRGL1 (101938512), 101949232.
- L-Aspartate => N-Acetyl-L-aspartate. Acetyl-CoA + L-Aspartate <=> CoA + N-Acetyl-L-aspartate (R00487, EC 2.3.1.17). Catalysed by aspartate N-acetyltransferase: ASPNAT (101954085).
- N-Acetyl-L-aspartate => L-Aspartate. N-Acetyl-L-aspartate + H2O <=> Acetate + L-Aspartate (R00488, EC 3.5.1.15). Catalysed by aspartoacylase: ASPA (101942834).
- L-Aspartate <=> L-Asparagine. ATP + L-Aspartate + L-Glutamine + H2O <=> AMP + Diphosphate + L-Asparagine + L-Glutamate (R00578, EC 6.3.5.4). Catalysed by asparagine synthase (glutamine-hydrolysing): ASNS (101942480).
- L-Aspartate => N6-(1,2-Dicarboxyethyl)-AMP. GTP + IMP + L-Aspartate <=> GDP + Orthophosphate + N6-(1,2-Dicarboxyethyl)-AMP (R01135, EC 6.3.4.4). Catalysed by adenylosuccinate synthase: 101943549, ADSS2 (101949333), ADSS1 (101945062).
- N6-(1,2-Dicarboxyethyl)-AMP => Fumarate. N6-(1,2-Dicarboxyethyl)-AMP <=> Fumarate + AMP (R01083, EC 4.3.2.2). Catalysed by adenylosuccinate lyase: ADSL (101932360).
- L-Aspartate => N-Carbamoyl-L-aspartate. Carbamoyl phosphate + L-Aspartate <=> Orthophosphate + N-Carbamoyl-L-aspartate (R01397, EC 2.1.3.2). Catalysed by carbamoyl-phosphate synthase / aspartate carbamoyltransferase / dihydroorotase: CAD.
- L-Aspartate => N-(L-Arginino)succinate. ATP + L-Citrulline + L-Aspartate <=> AMP + Diphosphate + N-(L-Arginino)succinate (R01954, EC 6.3.4.5). Catalysed by argininosuccinate synthase: ASS1 (101937917).
- N-(L-Arginino)succinate => Fumarate. N-(L-Arginino)succinate <=> Fumarate + L-Arginine (R01086, EC 4.3.2.1). Catalysed by argininosuccinate lyase: ASL (101931340).
- N-Acetyl-L-aspartate => N-Acetylaspartylglutamate. ATP + N-Acetyl-L-aspartate + L-Glutamate <=> ADP + Orthophosphate + N-Acetylaspartylglutamate (R10678, EC 6.3.2.41). Catalysed by beta-citrylglutamate/N-acetylaspartylglutamate synthase: RIMKLB.
- N-Acetylaspartylglutamate => N-Acetyl-L-aspartate. N-Acetylaspartylglutamate + H2O <=> N-Acetyl-L-aspartate + L-Glutamate (R10687, EC 3.4.17.21). Catalysed by glutamate carboxypeptidase II (folate hydrolase 1): FOLH1B (101934265).
- N-Acetylaspartylglutamylglutamate => N-Acetylaspartylglutamate. N-Acetylaspartylglutamylglutamate + H2O <=> N-Acetylaspartylglutamate + L-Glutamate (R10688, EC 3.4.17.21). Catalysed by glutamate carboxypeptidase II (folate hydrolase 1): FOLH1B.

Compounds on the reference map, across all species
Ammonia; Pyruvate; L-Glutamate; 2-Oxoglutarate; Oxaloacetate; L-Alanine; Succinate; L-Aspartate; L-Glutamine; Fumarate; L-Asparagine; Citrate; Carbamoyl phosphate; Succinate semialdehyde; 4-Aminobutanoate; D-Glucosamine 6-phosphate; D-Aspartate; N-Carbamoyl-L-aspartate; 2-Oxoglutaramate; N-Acetyl-L-aspartate; 2-Oxosuccinamate; 5-Phosphoribosylamine; N-(L-Arginino)succinate; N6-(1,2-Dicarboxyethyl)-AMP; (S)-1-Pyrroline-5-carboxylate; N-Acetylaspartylglutamate; beta-Citryl-L-glutamate; N-Acetylaspartylglutamylglutamate

Modules complete in this genome
- GABA (gamma-Aminobutyrate) shunt (M00027)

Related pathways
- Glycolysis / Gluconeogenesis; Citrate cycle (TCA cycle); Arginine biosynthesis; Purine metabolism; Pyrimidine metabolism; Glycine, serine and threonine metabolism; Arginine and proline metabolism; Histidine metabolism; beta-Alanine metabolism; D-Amino acid metabolism; Glutathione metabolism; Amino sugar and nucleotide sugar metabolism; Pyruvate metabolism; Glyoxylate and dicarboxylate metabolism; Butanoate metabolism; Nicotinate and nicotinamide metabolism; Pantothenate and CoA biosynthesis; Porphyrin metabolism; Nitrogen metabolism
